Organism: Cottoperca gobio. Proteins placed by automatic annotation (unreviewed entries).

Member: diphthine--ammonia ligase (EC 6.3.1.14). Genes: dph6 (A0A6J2S622)
  diphthine-[translation elongation factor 2] + NH4(+) + ATP = diphthamide-[translation elongation factor 2] + AMP + diphosphate + H(+) [RHEA:19753]
Member: 2-(3-amino-3-carboxypropyl)histidine synthase (EC 2.5.1.108). Genes: dph1 (A0A6J2QU73)
  L-histidyl-[translation elongation factor 2] + S-adenosyl-L-methionine = 2-[(3S)-amino-3-carboxypropyl]-L-histidyl-[translation elongation factor 2] + S-methyl-5'-thioadenosine + H(+) [RHEA:36783]
Other members. Genes: dph2 (A0A6J2RU13)

Pathway: peptidyl-diphthamide biosynthesis (protein modification) in Cottoperca gobio.
